Organism: Pseudomonas leptonychotis. Proteins placed by automatic annotation (unreviewed entries).

Member: S-methyl-5'-thioinosine phosphorylase (EC 2.4.2.44). Genes: D8779_14045 (A0A4T2A0F9)
  S-methyl-5'-thioinosine + phosphate = 5-(methylsulfanyl)-alpha-D-ribose 1-phosphate + hypoxanthine [RHEA:30643]

Pathway: purine nucleoside salvage (purine metabolism) in Pseudomonas leptonychotis.
